EMBL GEMs Eubacterium ruminantium ATCC 17233: PHAs Metabolism
Organism: Eubacterium ruminantium ATCC 17233
6 reactions and 1 gene.
The model file names no subsystems; reactions are grouped by the subsystem or pathway that their identifiers have in BiGG, VMH, KEGG or MetaCyc, so a group may be only a fragment of its pathway.

1. 3 Hydroxyacyl ACPCoA Transacylase (3HAACOAT100)
   (R)-3-Hydroxydecanoyl-[acyl-carrier protein] + CoA ⇌ Acyl carrier protein + (R)-Hydroxydecanoyl-CoA  (cytosol)

2. 3 Hydroxyacyl ACPCoA Transacylase (3HAACOAT120)
   (R)-3-Hydroxydodecanoyl-[acyl-carrier protein] + CoA ⇌ Acyl carrier protein + (R)-3-Hydroxydodecanoyl-CoA  (cytosol)

3. 3 Hydroxyacyl ACPCoA Transacylase (3HAACOAT80)
   (R)-3-Hydroxyoctanoyl-[acyl-carrier protein] + CoA ⇌ Acyl carrier protein + (R)-Hydroxyoctanoyl-CoA  (cytosol)

4. 3R  3 Hydroxyacyl CoANADP oxidoreductase (RHACOAR80), EC 1.1.1.36
   3-Oxooctanoyl-CoA + H+ + NADPH ⇌ NADP+ + (R)-Hydroxyoctanoyl-CoA  (cytosol)
   Genes: WP_078786287.1

5. R  Hydroxyacyl CoANADP oxidoreductase (RHACOAR120)
   3-Oxododecanoyl-CoA + H+ + NADPH ⇌ NADP+ + (R)-3-Hydroxydodecanoyl-CoA  (cytosol)
   Genes: WP_078786287.1

6. 3R  3 Hydroxyacyl CoANADP oxidoreductase (RHACOAR100), EC 1.1.1.36
   3-Oxodecanoyl-CoA + H+ + NADPH ⇌ NADP+ + (R)-Hydroxydecanoyl-CoA  (cytosol)
   Genes: WP_078786287.1